Chlorocyclohexane and chlorobenzene degradation in unclassified Bacteroides (metagenomic species pangenome msp_0122)
Subsystem of Gut microbiome atlas model msp_0122, a genome-scale metabolic model of unclassified Bacteroides (metagenomic species pangenome msp_0122). It holds 4 reactions.
The model file names no subsystems; reactions are grouped by the subsystem or pathway that their identifiers have in BiGG, VMH, KEGG or MetaCyc, so a group may be only a fragment of its pathway.

- H2O + 1,3,4,6-Tetrachloro-1,4-cyclohexadiene <-> H+ + Cl- + 2,4,5-Trichloro-2,5-cyclohexadiene-1-ol in the cytosol. 1,3,4,6-Tetrachloro-1,4-cyclohexadiene chlorohydrolase (EC 3.8.1.5), no gene assigned.
- H2O + 2,4,5-Trichloro-2,5-cyclohexadiene-1-ol <-> H+ + Cl- + 2,5-Dichloro-2,5-cyclohexadiene-1,4-diol in the cytosol. rxn03671 (EC 3.8.1.5), no gene assigned.
- H2O + beta-BHC <-> H+ + Cl- + beta-2,3,4,5,6-Pentachlorocyclohexanol in the cytosol. beta-hexachlorocyclohexane halidohydrolase (EC 3.8.1.5), no gene assigned.
- H2O + beta-2,3,4,5,6-Pentachlorocyclohexanol <-> H+ + Cl- + beta-2,3,5,6-Tetrachloro-1,4-cyclohexanediol in the cytosol. beta-2,3,4,5,6-Pentachlorocyclohexanol halidohydrolase (EC 3.8.1.5), no gene assigned.